One subsystem of Gut microbiome atlas model msp_1469, a genome-scale metabolic model of unclassified Oscillibacter (metagenomic species pangenome msp_1469): 15 reactions.
The model file names no subsystems; reactions are grouped by the subsystem or pathway that their identifiers have in BiGG, VMH, KEGG or MetaCyc, so a group may be only a fragment of its pathway.

- H2O + L-Arginine => NH3 + Citrulline in the cytosol. L-Arginine iminohydrolase (EC 3.5.3.6), no gene assigned.
- L-Arginine + H+ => CO2 + Agmatine in the cytosol. L-Arginine carboxy-lyase (EC 4.1.1.19), no gene assigned.
- H2O + Agmatine => NH3 + N-Carbamoylputrescine in the cytosol. Agmatine iminohydrolase (EC 3.5.3.12), no gene assigned.
- H2O + 2 H+ + N-Carbamoylputrescine => CO2 + NH3 + Putrescine in the cytosol. N-Carbamoylputrescine amidohydrolase (EC 3.5.1.53), no gene assigned.
- 2-Oxoglutarate + Putrescine <=> L-Glutamate + 4-Aminobutanal in the cytosol. putrescine:2-oxoglutarate aminotransferase (EC 2.6.1.29, 2.6.1.82), no gene assigned.
- ATP + L-Glutamate + H+ <=> ADP + L-Glutamyl 5-phosphate in the cytosol. ATP:L-glutamate 5-phosphotransferase (EC 2.7.2.11), no gene assigned.
- NADP + Phosphate + L-Glutamate5-semialdehyde <=> NADPH + L-Glutamyl 5-phosphate in the cytosol. L-Glutamate-5-semialdehyde:NADP+ 5-oxidoreductase (phosphorylationg) (EC 1.2.1.41), no gene assigned.
- H2O + NAD + 4-Aminobutanal => NADH + 2 H+ + GABA in the cytosol. 4-aminobutanal:NAD+ 1-oxidoreductase (EC 1.2.1.19, 1.2.1.3), no gene assigned.
- H2O + N-Acetylornithine => Acetate + Ornithine in the cytosol. N2-Acetyl-L-ornithine amidohydrolase (EC 3.5.1.14, 3.5.1.16), no gene assigned.
- NAD + L-Proline <=> NADH + H+ + 1-Pyrroline-5-carboxylate in the cytosol. L-Proline:NAD+ 5-oxidoreductase (EC 1.5.1.2), no gene assigned.
- NADP + L-Proline <=> NADPH + H+ + 1-Pyrroline-5-carboxylate in the cytosol. L-Proline:NADP+ 5-oxidoreductase (EC 1.5.1.2), no gene assigned.
- H2O + 4-Guanidinobutanamide => NH3 + 4-Guanidinobutanoate in the cytosol. 4-Guanidinobutanamide amidohydrolase (EC 3.5.1.4), no gene assigned.
- NAD + trans-4-Hydroxy-L-proline <=> NADH + H+ + 3-Hydroxy-L-1-pyrroline-5-carboxylate in the cytosol. trans-4-Hydroxy-L-proline:NAD+ 5-oxidoreductase (EC 1.5.1.2, 1.5.1.12), no gene assigned.
- NADP + trans-4-Hydroxy-L-proline <=> NADPH + H+ + 3-Hydroxy-L-1-pyrroline-5-carboxylate in the cytosol. trans-4-Hydroxy-L-proline:NADP+ 5-oxidoreductase (EC 1.5.1.2, 1.5.1.12), no gene assigned.
- Pyruvate + L-Arginine <=> L-Alanine + 2-Oxo-5-guanidinopentanoate in the cytosol. L-arginine:pyruvate aminotransferase (EC 2.6.1.84), no gene assigned.

Subsystem: Arginine and proline metabolism